A KEGG organism pathway
Organism: Encephalitozoon intestinalis (Eukaryotes > Fungi > Fungi incertae sedis > Microsporidia)
Projected from a reference pathway through KEGG orthologs, so not all of it need apply to this organism.
Only part of this genome's gene assignments is listed here.

Genes
- Eint_030240: phosphatidylinositol-4-phosphate-5-kinase [K00889; EC 2.7.1.68]
- Eint_111060: phospholipase D [K01115; EC 3.1.4.4]
- Eint_020020: DnaK-like protein [K03283]
- Eint_030430: Hsp70 [K03283]
- Eint_031480: RAS-related cell division protein 42-like protein [K04393]
- Eint_100300: Rho1-like RAS GTP-binding protein [K04513]
- Eint_080680: Rab5-like GTPase [K07889]
- Eint_091240: GTP-binding protein [K07901]
- Eint_040620: RAS-related GTP-binding protein Rab11 [K07904]

Name of this pathway: Endocytosis - Encephalitozoon intestinalis
KEGG pathway ein04144
Class: Cellular Processes > Transport and catabolism
